PpGpp biosynthesis in Dyella dinghuensis

Class: Purine metabolism. Proteins placed by automatic annotation (unreviewed entries).

Sub-pathway: ppGpp from GDP
Step 1 of 1: guanosine-3',5'-bis(diphosphate) 3'-diphosphatase (EC 3.1.7.2). Genes: EKH79_08525 (A0A432LU29)
  guanosine 3',5'-bis(diphosphate) + H2O = GDP + diphosphate + H(+) [RHEA:14253]
